Pathway: Methane metabolism - Sediminispirochaeta smaragdinae
KEGG pathway ssm00680
Organism: Sediminispirochaeta smaragdinae (Prokaryotes > Bacteria > Spirochaetota > Sediminispirochaeta)
Genes are placed on KEGG's reference pathway by orthology. The organism may not use every step.
Class: Metabolism > Energy metabolism

[Formaldehyde assimilation, ribulose monophosphate pathway (module M00345, partly present)]
Step 1: D-Ribulose 5-phosphate + Formaldehyde => D-arabino-Hex-3-ulose 6-phosphate. Reaction R05338. No gene is listed for this step.
Step 2: D-arabino-Hex-3-ulose 6-phosphate <=> D-Fructose 6-phosphate (R05339, EC 5.3.1.27). Catalysed by 6-phospho-3-hexuloisomerase: Spirs_4205.
Step 3: D-Fructose 6-phosphate => D-Fructose 1,6-bisphosphate. ATP + D-Fructose 6-phosphate <=> ADP + D-Fructose 1,6-bisphosphate (R00756, EC 2.7.1.11). Catalysed by 6-phosphofructokinase 1: Spirs_3247; ATP-dependent phosphofructokinase / diphosphate-dependent phosphofructokinase: Spirs_1892, Spirs_3564.
Step 4: D-Fructose 1,6-bisphosphate <=> D-Glyceraldehyde 3-phosphate. D-Fructose 1,6-bisphosphate <=> Glycerone phosphate + D-Glyceraldehyde 3-phosphate (R01068, EC 4.1.2.13). Catalysed by fructose-bisphosphate aldolase, class I: Spirs_3511; fructose-bisphosphate aldolase, class II: Spirs_0737, Spirs_0815, Spirs_1382, Spirs_2588, Spirs_3394, Spirs_3450.

[Serine biosynthesis, glycerate-3P => serine (module M00020, partly present)]
Step 1: 3-Phospho-D-glycerate => 3-Phosphonooxypyruvate. 3-Phospho-D-glycerate + NAD+ <=> 3-Phosphonooxypyruvate + NADH + H+ (R01513, EC 1.1.1.95). Catalysed by D-3-phosphoglycerate dehydrogenase / 2-oxoglutarate reductase: Spirs_0779, Spirs_0924, Spirs_0994, Spirs_1672, Spirs_2138, Spirs_2393, Spirs_3738.
Step 2: 3-Phosphonooxypyruvate => O-Phospho-L-serine. O-Phospho-L-serine + 2-Oxoglutarate <=> 3-Phosphonooxypyruvate + L-Glutamate (R04173, EC 2.6.1.52). Catalysed by phosphoserine aminotransferase: Spirs_2137.
Step 3: O-Phospho-L-serine => L-Serine. Reaction R00582. No gene is listed for this step.

[Further reactions]
Glycine => L-Serine. 5,10-Methylenetetrahydrofolate + Glycine + H2O <=> Tetrahydrofolate + L-Serine (R00945, EC 2.1.2.1). Catalysed by glycine hydroxymethyltransferase: Spirs_2146.
Hydroxypyruvate => D-Glycerate. D-Glycerate + NAD+ <=> Hydroxypyruvate + NADH + H+ (R01388, EC 1.1.1.29). Catalysed by glycerate dehydrogenase: Spirs_2574.
2-Phospho-D-glycerate <=> Phosphoenolpyruvate. 2-Phospho-D-glycerate <=> Phosphoenolpyruvate + H2O (R00658, EC 4.2.1.11). Catalysed by enolase 1/2/3: Spirs_3747.
5-Formyl-5,6,7,8-tetrahydromethanopterin <=> 5,10-Methenyltetrahydromethanopterin. 5,10-Methenyltetrahydromethanopterin + H2O <=> 5-Formyl-5,6,7,8-tetrahydromethanopterin + H+ (R03464, EC 3.5.4.27). Catalysed by methenyltetrahydromethanopterin cyclohydrolase: Spirs_2846.
Acetate <=> Acetyl phosphate. ATP + Acetate <=> ADP + Acetyl phosphate (R00315, EC 2.7.2.1). Catalysed by acetate kinase: Spirs_2158, Spirs_2562.
Acetyl phosphate <=> Acetyl-CoA. Acetyl-CoA + Orthophosphate <=> CoA + Acetyl phosphate (R00230, EC 2.3.1.8). Catalysed by phosphate acetyltransferase: Spirs_1512.
L-Tyrosine => Tyramine. L-Tyrosine <=> Tyramine + CO2 (R00736, EC 4.1.1.25). Catalysed by tyrosine decarboxylase / aspartate 1-decarboxylase: Spirs_1720.
L-Serine => 5,10-Methylenetetrahydromethanopterin. L-Serine + 5,6,7,8-Tetrahydromethanopterin <=> 5,10-Methylenetetrahydromethanopterin + Glycine + H2O (R09099, EC 2.1.2.1). Catalysed by glycine hydroxymethyltransferase: Spirs_2146.
2-Phospho-D-glycerate <=> 3-Phospho-D-glycerate (R01518, EC 5.4.2.11, 5.4.2.12). Catalysed by 2,3-bisphosphoglycerate-dependent phosphoglycerate mutase: Spirs_3658; 2,3-bisphosphoglycerate-independent phosphoglycerate mutase: Spirs_0213; 2,3-bisphosphoglycerate-independent phosphoglycerate mutase: Spirs_0884.
